FMN biosynthesis in Halomicronema hongdechloris C2206

Class: Cofactor biosynthesis. Proteins placed by automatic annotation (unreviewed entries).

Sub-pathway: FMN from riboflavin (ATP route)
Step 1 of 1: riboflavin kinase (EC 2.7.1.26); FAD synthase (EC 2.7.7.2). Genes: ribF (XM38_022480, A0A1Z3HLZ4)
  riboflavin + ATP = FMN + ADP + H(+) [RHEA:14357]
  FMN + ATP + H(+) = FAD + diphosphate [RHEA:17237]
